DTTP biosynthesis in Stachybotrys chlorohalonatus IBT 40285

Class: Pyrimidine metabolism. Proteins placed by automatic annotation (unreviewed entries).

Member: thymidylate synthase (EC 2.1.1.45). Genes: S40285_01809 (A0A084QHD2)
  dUMP + (6R)-5,10-methylene-5,6,7,8-tetrahydrofolate = 7,8-dihydrofolate + dTMP [RHEA:12104]
